A KEGG organism pathway
Organism: Listeria monocytogenes L312 (serotype 4b) (Prokaryotes > Bacteria > Bacilli > Listeria)
Genes are placed on KEGG's reference pathway by orthology. The organism may not use every step.

[Reaction sequence 1 (genes listed for only part of it)]
(1) Pyruvate => (R)-2-Methylmalate. Reaction R07399. No gene is listed for this step.
(2) (R)-2-Methylmalate <=> 2-Methylmaleate. (R)-2-Methylmalate <=> 2-Methylmaleate + H2O (R03896, EC 4.2.1.35). Catalysed by 3-isopropylmalate/(R)-2-methylmalate dehydratase large subunit: leuC (LMOL312_1992); 3-isopropylmalate/(R)-2-methylmalate dehydratase small subunit: leuD (LMOL312_1993).
(3) 2-Methylmaleate <=> D-erythro-3-Methylmalate. 2-Methylmaleate + H2O <=> D-erythro-3-Methylmalate (R03898, EC 4.2.1.35). Catalysed by 3-isopropylmalate/(R)-2-methylmalate dehydratase large subunit: leuC; 3-isopropylmalate/(R)-2-methylmalate dehydratase small subunit: leuD.
(4) D-erythro-3-Methylmalate <=> 2-Oxobutanoate. 2-Oxobutanoate + CO2 + NADH + H+ <=> D-erythro-3-Methylmalate + NAD+ (R00994, EC 1.1.1.85). Catalysed by 3-isopropylmalate dehydrogenase: leuB (LMOL312_1991).

[Further reactions]
* Pyruvate => (S)-2-Acetolactate. (S)-2-Acetolactate + CO2 <=> 2 Pyruvate (R00226, EC 2.2.1.6). Catalysed by acetolactate synthase I/II/III large subunit: ilvB (LMOL312_1987), alsS (LMOL312_2009); acetolactate synthase I/III small subunit: ilvN (LMOL312_1988).
* (S)-2-Acetolactate => (R)-Acetoin. (S)-2-Acetolactate <=> (R)-Acetoin + CO2 (R02948, EC 4.1.1.5). Catalysed by acetolactate decarboxylase: LMOL312_1995.

[Compounds on the reference map, across all species]
Pyruvate; Acetyl-CoA; L-Glutamate; 2-Oxoglutarate; Acetate; Glyoxylate; Propanoyl-CoA; 2-Oxobutanoate; cis-Aconitate; Itaconate; Itaconyl-CoA; 4-Methylene-L-glutamate; (R)-Acetoin; (3S)-Citramalyl-CoA; 4-Methylene-L-glutamine; Mesaconate; 2-Methylmaleate; trans-Aconitate; (R)-2-Methylmalate; (S)-2-Methylmalate; 2-Hydroxyglutarate; Propanoyl phosphate; L-threo-3-Methylaspartate; (S)-2-Acetolactate; L-erythro-3-Methylmalyl-CoA; 2-Methylfumaryl-CoA; L-threo-3-Methylmalate; Methyloxaloacetate; D-threo-3-Methylmalate; D-erythro-3-Methylmalate; Parapyruvate; 4-Hydroxy-4-methylglutamate; 4-Methylene-2-oxoglutarate; 4-Methyl-L-glutamate; 2-Hydroxyparaconate

This pathway is C5-Branched dibasic acid metabolism - Listeria monocytogenes L312 (serotype 4b).
KEGG pathway lmol00660
Class: Metabolism > Carbohydrate metabolism

[Related pathways]
* Glycolysis / Gluconeogenesis; Citrate cycle (TCA cycle); Alanine, aspartate and glutamate metabolism; Valine, leucine and isoleucine biosynthesis; Pyruvate metabolism; Propanoate metabolism; Nicotinate and nicotinamide metabolism
